Triacylglycerol biosynthesis in Georgenia yuyongxinii

Class: Glycerolipid metabolism. Proteins placed by automatic annotation (unreviewed entries).

Member: diacylglycerol O-acyltransferase (EC 2.3.1.20). Genes: FJ693_16565 (A0A552WLU8)
  an acyl-CoA + a 1,2-diacyl-sn-glycerol = a triacyl-sn-glycerol + CoA [RHEA:10868]
